Organism: Micrococcus endophyticus. Proteins placed by automatic annotation (unreviewed entries).

Sub-pathway: dimethylallyl diphosphate from (2E)-4-hydroxy-3-methylbutenyl diphosphate
Step 1 of 1: 4-hydroxy-3-methylbut-2-enyl diphosphate reductase (EC 1.17.7.4). Genes: ispH (HDA33_000238, A0A7W9JHG0)
  isopentenyl diphosphate + 2 oxidized [2Fe-2S]-[ferredoxin] + H2O = (2E)-4-hydroxy-3-methylbut-2-enyl diphosphate + 2 reduced [2Fe-2S]-[ferredoxin] + 2 H(+) [RHEA:24488]
  dimethylallyl diphosphate + 2 oxidized [2Fe-2S]-[ferredoxin] + H2O = (2E)-4-hydroxy-3-methylbut-2-enyl diphosphate + 2 reduced [2Fe-2S]-[ferredoxin] + 2 H(+) [RHEA:24825]

Sub-pathway: dimethylallyl diphosphate from isopentenyl diphosphate
Step 1 of 1: isopentenyl-diphosphate Delta-isomerase (EC 5.3.3.2). Genes: idi (HDA33_002191, A0A7W9JLT5)
  isopentenyl diphosphate = dimethylallyl diphosphate [RHEA:23284]

Pathway: dimethylallyl diphosphate biosynthesis (isoprenoid biosynthesis) in Micrococcus endophyticus.
